N-acetylneuraminate degradation in Anaerosporobacter mobilis DSM 15930

Class: Amino-sugar metabolism. Proteins placed by automatic annotation (unreviewed entries).

Sub-pathway: D-fructose 6-phosphate from N-acetylneuraminate
Step 3 of 5: N-acylglucosamine-6-phosphate 2-epimerase (EC 5.1.3.9). Genes: nanE (SAMN02746066_02805, A0A1M7KLI7)
  an N-acyl-D-glucosamine 6-phosphate = an N-acyl-D-mannosamine 6-phosphate [RHEA:23932]
Step 5 of 5: glucosamine-6-phosphate deaminase (EC 3.5.99.6). Genes: nagB (SAMN02746066_02267, A0A1M7JHB1), nagB (SAMN02746066_02807, A0A1M7KLK8), nagB (SAMN02746066_04609, A0A1M7NNC2)
  alpha-D-glucosamine 6-phosphate + H2O = beta-D-fructose 6-phosphate + NH4(+) [RHEA:12172]
